DNA replication - Paenibacillus hunanensis
KEGG pathway phk03030
Organism: Paenibacillus hunanensis (Prokaryotes > Bacteria > Bacilli > Paenibacillus)
Projected from a reference pathway through KEGG orthologs, so not all of it need apply to this organism.
Class: Genetic Information Processing > Replication and repair

A complex network of interacting proteins and enzymes is required for DNA replication. Generally, DNA replication follows a multistep enzymatic pathway. At the DNA replication fork, a DNA helicase (DnaB or MCM complex) precedes the DNA synthetic machinery and unwinds the duplex parental DNA in cooperation with the SSB or RPA. On the leading strand, replication occurs continuously in a 5 to 3 direction, whereas on the lagging strand, DNA replication occurs discontinuously by synthesis and joining of short Okazaki fragments. In prokaryotes, the leading strand replication apparatus consists of a DNA polymerase (pol III core), a sliding clamp (beta), and a clamp loader (gamma delta complex). The DNA primase (DnaG) is needed to form RNA primers. Normally, during replication of the lagging-strand DNA template, an RNA primer is removed either by an RNase H or by the 5 to 3 exonuclease activity of DNA pol I, and the DNA ligase joins the Okazaki fragments. In eukaryotes, three DNA polymerases (alpha, delta, and epsilon) have been identified. DNA primase forms a permanent complex with DNA polymerase alpha. PCNA and RFC function as a clamp and a clamp loader. FEN 1 and RNase H1 remove the RNA from the Okazaki fragments and DNA ligase I joins the DNA.

Genes
* SK066_15515: exonuclease domain-containing protein [K02342; EC 2.7.7.7]
* SK066_16125: DNA polymerase III subunit alpha [K02337; EC 2.7.7.7]
* SK066_14365: PolC-type DNA polymerase III [K03763; EC 2.7.7.7]
* dnaX (SK066_00505): DNA polymerase III subunit gamma/tau [K02343; EC 2.7.7.7]
* holB (SK066_00095): DNA polymerase III subunit delta' [K02341; EC 2.7.7.7]
* holA (SK066_07450): DNA polymerase III subunit delta [K02340; EC 2.7.7.7]
* dnaN (SK066_00010): DNA polymerase III subunit beta [K02338; EC 2.7.7.7]
* dnaB (SK066_23000): replicative DNA helicase [K02314; EC 5.6.2.3]
* dnaG (SK066_07675): DNA primase [K02316; EC 2.7.7.101]
* ssb (SK066_23035): single-stranded DNA-binding protein [K03111]
* SK066_18685: ribonuclease H family protein [K03469; EC 3.1.26.4]
* SK066_14775: ribonuclease HII [K03470; EC 3.1.26.4]
* polA (SK066_16030): DNA polymerase I [K02335; EC 2.7.7.7]
* ligA (SK066_03780): NAD-dependent DNA ligase LigA [K01972; EC 6.5.1.2]
